Organism: Magnetococcus marinus MC-1. Proteins placed by automatic annotation (unreviewed entries).

Sub-pathway: prephenate from chorismate
Step 1 of 1: chorismate mutase (EC 5.4.99.5); prephenate dehydratase (EC 4.2.1.51). Genes: Mmc1_0176 (A0L410)
  chorismate = prephenate [RHEA:13897]
  prephenate + H(+) = 3-phenylpyruvate + CO2 + H2O [RHEA:21648]

Pathway: prephenate biosynthesis (metabolic intermediate biosynthesis) in Magnetococcus marinus MC-1.
